Organism: Nicotiana tabacum
Source: PlantRegMap (part 1 of 2)

Genes with the motif in their promoter (3259):
ccmFc, LOC107758915, LOC107758933, LOC107758958, LOC107758969, LOC107758991, LOC107759008, LOC107759009, LOC107759020, LOC107759025, LOC107759026, LOC107759029, LOC107759127, LOC107759143, LOC107759152, LOC107759155, LOC107759170, LOC107759171, LOC107759335, LOC107759350, LOC107759387, LOC107759421, LOC107759487, LOC107759510, LOC107759511,
LOC107759517, LOC107759526, LOC107759543, LOC107759596, LOC107759641, LOC107759678, LOC107759796, LOC107759817, LOC107759831, LOC107759888, LOC107759931, LOC107759950, LOC107759953, LOC107759956, LOC107759964, LOC107759971, LOC107759972, LOC107759973, LOC107759985, LOC107759989, LOC107760020, LOC107760028, LOC107760033, LOC107760069, LOC107760102,
LOC107760112, LOC107760113, LOC107760121, LOC107760144, LOC107760148, LOC107760182, LOC107760192, LOC107760195, LOC107760209, LOC107760223, LOC107760280, LOC107760310, LOC107760324, LOC107760368, LOC107760418, LOC107760421, LOC107760451, LOC107760463, LOC107760552, LOC107760568, LOC107760655, LOC107760659, LOC107760686, LOC107760755, LOC107760756,
LOC107760781, LOC107760868, LOC107760872, LOC107760887, LOC107760888, LOC107760904, LOC107760917, LOC107760928, LOC107760955, LOC107760970, LOC107760973, LOC107760988, LOC107760997, LOC107761046, LOC107761051, LOC107761081, LOC107761143, LOC107761167, LOC107761193, LOC107761227, LOC107761250, LOC107761282, LOC107761285, LOC107761299, LOC107761301,
LOC107761329, LOC107761335, LOC107761348, LOC107761409, LOC107761413, LOC107761444, LOC107761460, LOC107761468, LOC107761479, LOC107761493, LOC107761511, LOC107761525, LOC107761526, LOC107761556, LOC107761561, LOC107761605, LOC107761611, LOC107761612, LOC107761615, LOC107761670, LOC107761688, LOC107761696, LOC107761718, LOC107761720, LOC107761728,
LOC107761737, LOC107761770, LOC107761773, LOC107761784, LOC107761832, LOC107761855, LOC107761856, LOC107761882, LOC107761920, LOC107761939, LOC107761944, LOC107761964, LOC107761980, LOC107762028, LOC107762048, LOC107762088, LOC107762123, LOC107762150, LOC107762160, LOC107762313, LOC107762323, LOC107762331, LOC107762347, LOC107762348, LOC107762360,
LOC107762364, LOC107762383, LOC107762427, LOC107762533, LOC107762583, LOC107762594, LOC107762626, LOC107762647, LOC107762652, LOC107762657, LOC107762672, LOC107762703, LOC107762705, LOC107762751, LOC107762758, LOC107762843, LOC107762846, LOC107762863, LOC107762872, LOC107762882, LOC107762913, LOC107762917, LOC107762921, LOC107762927, LOC107762942,
LOC107762963, LOC107762972, LOC107763023, LOC107763061, LOC107763123, LOC107763158, LOC107763212, LOC107763216, LOC107763225, LOC107763240, LOC107763287, LOC107763312, LOC107763315, LOC107763317, LOC107763419, LOC107763429, LOC107763451, LOC107763467, LOC107763473, LOC107763494, LOC107763513, LOC107763600, LOC107763623, LOC107763653, LOC107763684,
LOC107763718, LOC107763720, LOC107763732, LOC107763735, LOC107763740, LOC107763798, LOC107763801, LOC107763827, LOC107763829, LOC107763832, LOC107763835, LOC107763841, LOC107763852, LOC107763874, LOC107763884, LOC107763921, LOC107763931, LOC107763947, LOC107763961, LOC107763968, LOC107763971, LOC107764007, LOC107764049, LOC107764101, LOC107764126,
LOC107764127, LOC107764138, LOC107764160, LOC107764174, LOC107764237, LOC107764298, LOC107764303, LOC107764306, LOC107764370, LOC107764379, LOC107764380, LOC107764384, LOC107764399, LOC107764409, LOC107764456, LOC107764505, LOC107764578, LOC107764586, LOC107764591, LOC107764635, LOC107764662, LOC107764668, LOC107764696, LOC107764745, LOC107764755,
LOC107764770, LOC107764839, LOC107764893, LOC107764937, LOC107764939, LOC107764946, LOC107764979, LOC107765003, LOC107765011, LOC107765015, LOC107765028, LOC107765056, LOC107765068, LOC107765098, LOC107765207, LOC107765217, LOC107765316, LOC107765321, LOC107765329, LOC107765383, LOC107765461, LOC107765493, LOC107765541, LOC107765556, LOC107765586,
LOC107765621, LOC107765640, LOC107765644, LOC107765650, LOC107765664, LOC107765674, LOC107765700, LOC107765769, LOC107765792, LOC107765807, LOC107765814, LOC107765822, LOC107765840, LOC107765880, LOC107765912, LOC107765939, LOC107765978, LOC107765990, LOC107766066, LOC107766108, LOC107766144, LOC107766146, LOC107766203, LOC107766267, LOC107766283,
LOC107766293, LOC107766297, LOC107766302, LOC107766346, LOC107766375, LOC107766378, LOC107766379, LOC107766380, LOC107766412, LOC107766424, LOC107766466, LOC107766476, LOC107766481, LOC107766510, LOC107766526, LOC107766560, LOC107766566, LOC107766588, LOC107766594, LOC107766608, LOC107766624, LOC107766656, LOC107766688, LOC107766698, LOC107766702,
LOC107766713, LOC107766778, LOC107766781, LOC107766783, LOC107766794, LOC107766807, LOC107766808, LOC107766811, LOC107766826, LOC107766858, LOC107766888, LOC107766894, LOC107766973, LOC107766989, LOC107767030, LOC107767036, LOC107767040, LOC107767043, LOC107767104, LOC107767127, LOC107767152, LOC107767176, LOC107767188, LOC107767229, LOC107767235,
LOC107767254, LOC107767318, LOC107767353, LOC107767378, LOC107767408, LOC107767479, LOC107767525, LOC107767576, LOC107767603, LOC107767679, LOC107767684, LOC107767687, LOC107767708, LOC107767714, LOC107767768, LOC107767791, LOC107767804, LOC107767810, LOC107767835, LOC107767837, LOC107767867, LOC107767875, LOC107767884, LOC107767904, LOC107767912,
LOC107767913, LOC107767983, LOC107767993, LOC107768044, LOC107768064, LOC107768174, LOC107768176, LOC107768179, LOC107768184, LOC107768187, LOC107768202, LOC107768251, LOC107768265, LOC107768288, LOC107768298, LOC107768346, LOC107768348, LOC107768358, LOC107768359, LOC107768369, LOC107768375, LOC107768426, LOC107768460, LOC107768464, LOC107768494,
LOC107768549, LOC107768561, LOC107768564, LOC107768570, LOC107768577, LOC107768637, LOC107768655, LOC107768660, LOC107768663, LOC107768676, LOC107768693, LOC107768725, LOC107768793, LOC107768807, LOC107768826, LOC107768839, LOC107768859, LOC107768873, LOC107768879, LOC107768886, LOC107768902, LOC107768913, LOC107768936, LOC107768977, LOC107768978,
LOC107769028, LOC107769072, LOC107769076, LOC107769080, LOC107769093, LOC107769135, LOC107769136, LOC107769149, LOC107769274, LOC107769303, LOC107769314, LOC107769332, LOC107769354, LOC107769360, LOC107769370, LOC107769382, LOC107769453, LOC107769475, LOC107769508, LOC107769541, LOC107769548, LOC107769558, LOC107769570, LOC107769582, LOC107769594,
LOC107769637, LOC107769639, LOC107769671, LOC107769678, LOC107769719, LOC107769737, LOC107769755, LOC107769763, LOC107769775, LOC107769901, LOC107769913, LOC107769924, LOC107769936, LOC107770019, LOC107770031, LOC107770073, LOC107770095, LOC107770107, LOC107770117, LOC107770131, LOC107770144, LOC107770155, LOC107770168, LOC107770175, LOC107770184,
LOC107770189, LOC107770232, LOC107770258, LOC107770270, LOC107770284, LOC107770324, LOC107770371, LOC107770384, LOC107770385, LOC107770392, LOC107770432, LOC107770440, LOC107770442, LOC107770446, LOC107770457, LOC107770471, LOC107770481, LOC107770508, LOC107770523, LOC107770562, LOC107770572, LOC107770620, LOC107770623, LOC107770626, LOC107770635,
LOC107770716, LOC107770720, LOC107770760, LOC107770814, LOC107770822, LOC107770843, LOC107770876, LOC107770893, LOC107770895, LOC107770908, LOC107770914, LOC107770931, LOC107770933, LOC107770947, LOC107770976, LOC107770994, LOC107770999, LOC107771007, LOC107771018, LOC107771056, LOC107771077, LOC107771078, LOC107771140, LOC107771169, LOC107771238,
LOC107771253, LOC107771276, LOC107771311, LOC107771344, LOC107771364, LOC107771373, LOC107771393, LOC107771430, LOC107771431, LOC107771446, LOC107771448, LOC107771474, LOC107771489, LOC107771491, LOC107771539, LOC107771548, LOC107771585, LOC107771595, LOC107771616, LOC107771634, LOC107771660, LOC107771709, LOC107771719, LOC107771825, LOC107771831,
LOC107771835, LOC107771893, LOC107771920, LOC107771940, LOC107771948, LOC107771976, LOC107771992, LOC107771993, LOC107772005, LOC107772010, LOC107772062, LOC107772085, LOC107772106, LOC107772107, LOC107772138, LOC107772143, LOC107772165, LOC107772176, LOC107772179, LOC107772202, LOC107772204, LOC107772206, LOC107772216, LOC107772246, LOC107772363,
LOC107772396, LOC107772432, LOC107772481, LOC107772487, LOC107772511, LOC107772527, LOC107772530, LOC107772541, LOC107772560, LOC107772585, LOC107772596, LOC107772603, LOC107772668, LOC107772733, LOC107772741, LOC107772822, LOC107772909, LOC107773004, LOC107773024, LOC107773224, LOC107773235, LOC107773307, LOC107773320, LOC107773323, LOC107773361,
LOC107773376, LOC107773389, LOC107773393, LOC107773448, LOC107773478, LOC107773497, LOC107773549, LOC107773563, LOC107773586, LOC107773593, LOC107773647, LOC107773649, LOC107773754, LOC107773757, LOC107773779, LOC107773837, LOC107773847, LOC107773880, LOC107773890, LOC107773894, LOC107773899, LOC107773920, LOC107773925, LOC107773979, LOC107773988,
LOC107774037, LOC107774043, LOC107774101, LOC107774114, LOC107774141, LOC107774155, LOC107774193, LOC107774199, LOC107774206, LOC107774234, LOC107774272, LOC107774281, LOC107774287, LOC107774320, LOC107774372, LOC107774430, LOC107774464, LOC107774493, LOC107774532, LOC107774575, LOC107774579, LOC107774587, LOC107774590, LOC107774644, LOC107774714,
LOC107774735, LOC107774776, LOC107774782, LOC107774796, LOC107774799, LOC107774824, LOC107774827, LOC107774856, LOC107774868, LOC107774891, LOC107774908, LOC107774910, LOC107774929, LOC107774957, LOC107774958, LOC107774971, LOC107775038, LOC107775126, LOC107775152, LOC107775169, LOC107775219, LOC107775220, LOC107775302, LOC107775332, LOC107775343,
LOC107775417, LOC107775438, LOC107775440, LOC107775488, LOC107775493, LOC107775498, LOC107775515, LOC107775538, LOC107775555, LOC107775612, LOC107775625, LOC107775648, LOC107775668, LOC107775686, LOC107775716, LOC107775717, LOC107775732, LOC107775748, LOC107775754, LOC107775800, LOC107775809, LOC107775815, LOC107775816, LOC107775844, LOC107775847,
LOC107775857, LOC107775872, LOC107775894, LOC107775929, LOC107775935, LOC107775952, LOC107775961, LOC107775986, LOC107775989, LOC107775997, LOC107776051, LOC107776059, LOC107776080, LOC107776099, LOC107776111, LOC107776148, LOC107776169, LOC107776190, LOC107776231, LOC107776246, LOC107776265, LOC107776270, LOC107776282, LOC107776346, LOC107776351,
LOC107776379, LOC107776385, LOC107776464, LOC107776491, LOC107776552, LOC107776559, LOC107776569, LOC107776570, LOC107776584, LOC107776614, LOC107776615, LOC107776633, LOC107776663, LOC107776683, LOC107776689, LOC107776726, LOC107776737, LOC107776742, LOC107776750, LOC107776800, LOC107776805, LOC107776820, LOC107776826, LOC107776846, LOC107776848,
LOC107776849, LOC107776886, LOC107776972, LOC107776974, LOC107777041, LOC107777087, LOC107777095, LOC107777097, LOC107777120, LOC107777136, LOC107777141, LOC107777164, LOC107777181, LOC107777200, LOC107777201, LOC107777214, LOC107777229, LOC107777261, LOC107777314, LOC107777317, LOC107777349, LOC107777350, LOC107777367, LOC107777407, LOC107777411,
LOC107777438, LOC107777521, LOC107777539, LOC107777578, LOC107777609, LOC107777654, LOC107777688, LOC107777707, LOC107777731, LOC107777737, LOC107777762, LOC107777777, LOC107777810, LOC107777889, LOC107777915, LOC107777917, LOC107777974, LOC107778007, LOC107778031, LOC107778048, LOC107778065, LOC107778086, LOC107778111, LOC107778169, LOC107778171,
LOC107778185, LOC107778186, LOC107778192, LOC107778197, LOC107778221, LOC107778230, LOC107778233, LOC107778274, LOC107778294, LOC107778341, LOC107778366, LOC107778372, LOC107778406, LOC107778447, LOC107778457, LOC107778460, LOC107778465, LOC107778487, LOC107778533, LOC107778545, LOC107778559, LOC107778573, LOC107778576, LOC107778594, LOC107778616,
LOC107778628, LOC107778631, LOC107778641, LOC107778648, LOC107778686, LOC107778688, LOC107778752, LOC107778756, LOC107778783, LOC107778788, LOC107778853, LOC107778863, LOC107778913, LOC107778939, LOC107778958, LOC107778968, LOC107779031, LOC107779040, LOC107779073, LOC107779077, LOC107779080, LOC107779100, LOC107779104, LOC107779108, LOC107779112,
LOC107779116, LOC107779117, LOC107779163, LOC107779164, LOC107779204, LOC107779294, LOC107779308, LOC107779361, LOC107779365, LOC107779375, LOC107779389, LOC107779392, LOC107779394, LOC107779416, LOC107779431, LOC107779466, LOC107779509, LOC107779522, LOC107779539, LOC107779549, LOC107779556, LOC107779619, LOC107779664, LOC107779699, LOC107779706,
LOC107779712, LOC107779755, LOC107779775, LOC107779800, LOC107779802, LOC107779803, LOC107779808, LOC107779809, LOC107779899, LOC107779904, LOC107779928, LOC107779940, LOC107779942, LOC107779949, LOC107779967, LOC107779992, LOC107780012, LOC107780013, LOC107780046, LOC107780087, LOC107780093, LOC107780108, LOC107780124, LOC107780223, LOC107780241,
LOC107780281, LOC107780296, LOC107780326, LOC107780352, LOC107780356, LOC107780360, LOC107780401, LOC107780406, LOC107780439, LOC107780506, LOC107780509, LOC107780626, LOC107780649, LOC107780669, LOC107780681, LOC107780703, LOC107780733, LOC107780743, LOC107780841, LOC107780851, LOC107780867, LOC107780886, LOC107780893, LOC107780895, LOC107780896,
LOC107780932, LOC107780936, LOC107780949, LOC107781004, LOC107781010, LOC107781034, LOC107781036, LOC107781047, LOC107781068, LOC107781074, LOC107781103, LOC107781106, LOC107781132, LOC107781181, LOC107781201, LOC107781218, LOC107781225, LOC107781228, LOC107781272, LOC107781274, LOC107781308, LOC107781324, LOC107781369, LOC107781373, LOC107781385,
LOC107781411, LOC107781425, LOC107781451, LOC107781453, LOC107781459, LOC107781487, LOC107781492, LOC107781498, LOC107781537, LOC107781553, LOC107781582, LOC107781586, LOC107781636, LOC107781676, LOC107781678, LOC107781694, LOC107781726, LOC107781730, LOC107781732, LOC107781743, LOC107781785, LOC107781787, LOC107781835, LOC107781865, LOC107781874,
LOC107781887, LOC107781899, LOC107781945, LOC107781946, LOC107781999, LOC107782010, LOC107782079, LOC107782130, LOC107782173, LOC107782177, LOC107782199, LOC107782220, LOC107782224, LOC107782251, LOC107782334, LOC107782337, LOC107782361, LOC107782362, LOC107782366, LOC107782375, LOC107782407, LOC107782426, LOC107782471, LOC107782547, LOC107782564,
LOC107782588, LOC107782591, LOC107782593, LOC107782600, LOC107782625, LOC107782633, LOC107782638, LOC107782709, LOC107782730, LOC107782742, LOC107782747, LOC107782768, LOC107782772, LOC107782774, LOC107782833, LOC107782875, LOC107782914, LOC107782915, LOC107782936, LOC107782967, LOC107782975, LOC107782976, LOC107783010, LOC107783041, LOC107783082,
LOC107783083, LOC107783141, LOC107783149, LOC107783169, LOC107783202, LOC107783203, LOC107783220, LOC107783244, LOC107783245, LOC107783357, LOC107783361, LOC107783412, LOC107783467, LOC107783479, LOC107783480, LOC107783542, LOC107783596, LOC107783623, LOC107783632, LOC107783662, LOC107783736, LOC107783812, LOC107783814, LOC107783868, LOC107783901,
LOC107783914, LOC107783935, LOC107783943, LOC107783961, LOC107783966, LOC107784011, LOC107784142, LOC107784165, LOC107784168, LOC107784199, LOC107784265, LOC107784306, LOC107784323, LOC107784342, LOC107784394, LOC107784404, LOC107784420, LOC107784443, LOC107784457, LOC107784491, LOC107784599, LOC107784618, LOC107784624, LOC107784643, LOC107784703,
LOC107784728, LOC107784733, LOC107784742, LOC107784754, LOC107784847, LOC107784855, LOC107784869, LOC107784870, LOC107784905, LOC107784907, LOC107784921, LOC107785012, LOC107785025, LOC107785036, LOC107785075, LOC107785076, LOC107785080, LOC107785095, LOC107785106, LOC107785108, LOC107785140, LOC107785171, LOC107785181, LOC107785201, LOC107785204,
LOC107785206, LOC107785233, LOC107785246, LOC107785258, LOC107785301, LOC107785306, LOC107785307, LOC107785329, LOC107785340, LOC107785380, LOC107785381, LOC107785384, LOC107785388, LOC107785403, LOC107785405, LOC107785422, LOC107785423, LOC107785436, LOC107785441, LOC107785454, LOC107785460, LOC107785489, LOC107785492, LOC107785534, LOC107785540,
LOC107785542, LOC107785554, LOC107785613, LOC107785636, LOC107785652, LOC107785676, LOC107785685, LOC107785721, LOC107785729, LOC107785785, LOC107785791, LOC107785808, LOC107785828, LOC107785830, LOC107785857, LOC107785889, LOC107785925, LOC107785977, LOC107785990, LOC107786058, LOC107786088, LOC107786101, LOC107786108, LOC107786143, LOC107786145,
LOC107786184, LOC107786215, LOC107786244, LOC107786289, LOC107786301, LOC107786302, LOC107786316, LOC107786330, LOC107786346, LOC107786352, LOC107786358, LOC107786440, LOC107786444, LOC107786447, LOC107786481, LOC107786504, LOC107786517, LOC107786537, LOC107786550, LOC107786564, LOC107786583, LOC107786585, LOC107786591, LOC107786630, LOC107786632,
LOC107786638, LOC107786725, LOC107786729, LOC107786750, LOC107786769, LOC107786775, LOC107786789, LOC107786790, LOC107786798, LOC107786811, LOC107786849, LOC107786867, LOC107786868, LOC107786870, LOC107786877, LOC107786904, LOC107786906, LOC107786927, LOC107786929, LOC107786948, LOC107786950, LOC107786982, LOC107786985, LOC107787001, LOC107787033,
LOC107787036, LOC107787050, LOC107787051, LOC107787066, LOC107787067, LOC107787089, LOC107787109, LOC107787110, LOC107787122, LOC107787128, LOC107787129, LOC107787141, LOC107787155, LOC107787156, LOC107787180, LOC107787194, LOC107787200, LOC107787213, LOC107787238, LOC107787240, LOC107787265, LOC107787298, LOC107787318, LOC107787322, LOC107787348,
LOC107787386, LOC107787408, LOC107787409, LOC107787421, LOC107787447, LOC107787483, LOC107787491, LOC107787510, LOC107787563, LOC107787567, LOC107787570, LOC107787608, LOC107787631, LOC107787653, LOC107787695, LOC107787776, LOC107787778, LOC107787793, LOC107787834, LOC107787846, LOC107787861, LOC107787882, LOC107787888, LOC107787924, LOC107787931,
LOC107787988, LOC107787992, LOC107788006, LOC107788013, LOC107788031, LOC107788053, LOC107788077, LOC107788078, LOC107788086, LOC107788088, LOC107788092, LOC107788093, LOC107788117, LOC107788139, LOC107788201, LOC107788207, LOC107788249, LOC107788297, LOC107788310, LOC107788350, LOC107788397, LOC107788443, LOC107788455, LOC107788475, LOC107788519,
LOC107788522, LOC107788530, LOC107788531, LOC107788559, LOC107788640, LOC107788648, LOC107788670, LOC107788672, LOC107788698, LOC107788706, LOC107788708, LOC107788715, LOC107788769, LOC107788787, LOC107788788, LOC107788799, LOC107788805, LOC107788834, LOC107788863, LOC107788864, LOC107788908, LOC107788944, LOC107789071, LOC107789072, LOC107789100,
LOC107789219, LOC107789227, LOC107789268, LOC107789364, LOC107789368, LOC107789385, LOC107789402, LOC107789413, LOC107789469, LOC107789472, LOC107789509, LOC107789540, LOC107789550, LOC107789560, LOC107789607, LOC107789613, LOC107789616, LOC107789629, LOC107789648, LOC107789672, LOC107789695, LOC107789710, LOC107789712, LOC107789734, LOC107789761,
LOC107789785, LOC107789814, LOC107789837, LOC107789839, LOC107789840, LOC107789842, LOC107789845, LOC107789856, LOC107789920, LOC107789930, LOC107789934, LOC107789935, LOC107789938, LOC107789941, LOC107789956, LOC107789959, LOC107789979, LOC107789981, LOC107789982, LOC107790017, LOC107790032, LOC107790046, LOC107790052, LOC107790055, LOC107790059,
LOC107790079, LOC107790089, LOC107790103, LOC107790139, LOC107790150, LOC107790162, LOC107790239, LOC107790279, LOC107790284, LOC107790295, LOC107790330, LOC107790350, LOC107790390, LOC107790420, LOC107790421, LOC107790440, LOC107790449, LOC107790489, LOC107790494, LOC107790515, LOC107790557, LOC107790566, LOC107790586, LOC107790617, LOC107790622,
LOC107790654, LOC107790707, LOC107790749, LOC107790750, LOC107790814, LOC107790869, LOC107790876, LOC107790886, LOC107790893, LOC107790910, LOC107790938, LOC107790998, LOC107791062, LOC107791070, LOC107791080, LOC107791107, LOC107791122, LOC107791180, LOC107791223, LOC107791229, LOC107791230, LOC107791248, LOC107791262, LOC107791271, LOC107791277,
LOC107791292, LOC107791296, LOC107791299, LOC107791306, LOC107791339, LOC107791343, LOC107791399, LOC107791402, LOC107791419, LOC107791435, LOC107791440, LOC107791467, LOC107791490, LOC107791492, LOC107791511, LOC107791607, LOC107791618, LOC107791678, LOC107791704, LOC107791715, LOC107791779, LOC107791786, LOC107791828, LOC107791846, LOC107791847,
LOC107791935, LOC107791957, LOC107791962, LOC107791983, LOC107791989, LOC107792022, LOC107792023, LOC107792031, LOC107792068, LOC107792090, LOC107792096, LOC107792132, LOC107792145, LOC107792196, LOC107792249, LOC107792265, LOC107792281, LOC107792301, LOC107792332, LOC107792341, LOC107792424, LOC107792427, LOC107792439, LOC107792450, LOC107792462,
LOC107792467, LOC107792478, LOC107792487, LOC107792513, LOC107792554, LOC107792592, LOC107792615, LOC107792620, LOC107792624, LOC107792650, LOC107792668, LOC107792705, LOC107792715, LOC107792755, LOC107792764, LOC107792778, LOC107792788, LOC107792814, LOC107792818, LOC107792830, LOC107792908, LOC107792925, LOC107792929, LOC107792931, LOC107792981,
LOC107793017, LOC107793024, LOC107793027, LOC107793043, LOC107793063, LOC107793097, LOC107793102, LOC107793122, LOC107793137, LOC107793138, LOC107793196, LOC107793205, LOC107793241, LOC107793244, LOC107793270, LOC107793285, LOC107793296, LOC107793331, LOC107793343, LOC107793361, LOC107793366, LOC107793390, LOC107793414, LOC107793417, LOC107793423,
LOC107793471, LOC107793499, LOC107793540, LOC107793555, LOC107793633, LOC107793636, LOC107793639, LOC107793661, LOC107793690, LOC107793724, LOC107793735, LOC107793740, LOC107793745, LOC107793747, LOC107793751, LOC107793836, LOC107793868, LOC107793925, LOC107793943, LOC107793961, LOC107793985, LOC107794012, LOC107794043, LOC107794077, LOC107794093,
LOC107794108, LOC107794135, LOC107794139, LOC107794145, LOC107794163, LOC107794247, LOC107794252, LOC107794280, LOC107794327, LOC107794430, LOC107794463, LOC107794507, LOC107794509, LOC107794528, LOC107794566, LOC107794568, LOC107794570, LOC107794575, LOC107794592, LOC107794596, LOC107794618, LOC107794669, LOC107794686, LOC107794733, LOC107794775,
LOC107794811, LOC107794841, LOC107794858, LOC107794879, LOC107794881, LOC107794915, LOC107794921, LOC107794930, LOC107794952, LOC107794990, LOC107794997, LOC107795017, LOC107795051, LOC107795083, LOC107795103, LOC107795109, LOC107795160, LOC107795194, LOC107795248, LOC107795286, LOC107795318, LOC107795389, LOC107795450, LOC107795475, LOC107795548,
LOC107795575, LOC107795580, LOC107795597, LOC107795631, LOC107795676, LOC107795677, LOC107795698, LOC107795701, LOC107795706, LOC107795721, LOC107795754, LOC107795770, LOC107795815, LOC107795829, LOC107795847, LOC107795854, LOC107795900, LOC107795950, LOC107795971, LOC107795999, LOC107796008, LOC107796023, LOC107796033, LOC107796044, LOC107796045,
LOC107796052, LOC107796066, LOC107796137, LOC107796141, LOC107796196, LOC107796268, LOC107796328, LOC107796341, LOC107796346, LOC107796354, LOC107796364, LOC107796376, LOC107796439, LOC107796467, LOC107796475, LOC107796526, LOC107796537, LOC107796542, LOC107796577, LOC107796581, LOC107796589, LOC107796605, LOC107796607, LOC107796621, LOC107796635

Regulon: LOC107817374 targets
